Organism: Setaria italica
Source: MapMan bin assignment (PLAZA 5.0)

Genes assigned to this bin (1):
- Seita.2G311400

MapMan bin: Vesicle trafficking > post-Golgi trafficking > vesicle tethering > Golgin-mediated tethering > golgin (GRIP)
Identifier: 22.3.4.10.1
Parent bin: Vesicle trafficking > post-Golgi trafficking > vesicle tethering > Golgin-mediated tethering
